Pathway: Mycolic acid biosynthesis - Providencia zhijiangensis
KEGG pathway pzj00074
Organism: Providencia zhijiangensis (Prokaryotes > Bacteria > Enterobacteria > Providencia)
Genes are placed on KEGG's reference pathway by orthology. The organism may not use every step.
Only part of this genome's gene assignments is listed here.
Class: Metabolism > Lipid metabolism

Reactions:
- Malonyl-CoA + Acyl-carrier protein => Malonyl-[acyl-carrier protein]. Malonyl-CoA + Acyl-carrier protein <=> CoA + Malonyl-[acyl-carrier protein] (R01626, EC 2.3.1.39). Catalysed by [acyl-carrier-protein] S-malonyltransferase: fabD (QS795_010035).
- Apo-[acyl-carrier protein] => Acyl-carrier protein. CoA + Apo-[acyl-carrier protein] <=> Adenosine 3',5'-bisphosphate + Acyl-carrier protein (R01625, EC 2.7.8.7). Catalysed by holo-[acyl-carrier protein] synthase: acpS (QS795_011630).
